Litorimonas sp. RW-G-Af-16

Carbohydrate-active enzymes of this genome, by CAZy family (locus or protein name [GenBank protein]).
Taxonomy ID: 3241168
Lineage: cellular organisms; Bacteria; Pseudomonadati; Pseudomonadota; Alphaproteobacteria; Maricaulales; Robiginitomaculaceae; Litorimonas; unclassified Litorimonas
Glycoside Hydrolases (GH) in 21 proteins; GlycosylTransferases (GT) in 27 proteins; Polysaccharide Lyases (PL) in 6 proteins; Carbohydrate Esterases (CE) in 2 proteins; Carbohydrate-Binding Modules (CBM) in 5 proteins

GH2
  AB8615_10805 [XPH48753.1]
  AB8615_07675 [XPH48182.1]
GH3
  AB8615_04570 (NagZ) [XPH49917.1]
  AB8615_01880 [XPH49424.1]
GH9
  AB8615_07040 (fragment) [XPH48070.1]
  AB8615_07045 (fragment) [XPH48071.1]
GH13
  AB8615_07380 [XPH48131.1]
  AB8615_07375 [XPH48130.1]
  AB8615_07350 (fragment) [XPH48126.1]
  AB8615_07345 (fragment) [XPH48125.1]
GH13+GH77
  AB8615_07400 (MalQ) (fragment) [XPH48134.1]
GH23
  AB8615_05260 [XPH50041.1]
GH24
  AB8615_09195 [XPH48461.1]
GH36
  AB8615_07305 [XPH48117.1]
GH102
  AB8615_11725 (fragment) [XPH48917.1]
GH103
  AB8615_09915 [XPH48596.1]
GH105
  AB8615_07720 [XPH48191.1]
GHnc
  AB8615_10800 [XPH48752.1]
GT2
  AB8615_02440 [XPH49524.1]
  AB8615_01610 [XPH49371.1]
  AB8615_07455 [XPH48144.1]
  AB8615_07445 [XPH48142.1]
  AB8615_02630 [XPH49559.1]
  AB8615_02425 [XPH49521.1]
  AB8615_09815 [XPH48576.1]
GT4
  AB8615_00600 [XPH49181.1]
  AB8615_01715 (fragment) [XPH49392.1]
  AB8615_00750 [XPH49209.1]
GT5
  AB8615_07410 (GlgA) [XPH48136.1]
GT19
  AB8615_04180 (fragment) [XPH49844.1]
  AB8615_04175 (fragment) [XPH49843.1]
GT26
  AB8615_10045 [XPH48615.1]
GT28
  AB8615_06930 (fragment) [XPH48049.1]
  AB8615_06925 (fragment) [XPH48048.1]
  AB8615_06920 (fragment) [XPH48047.1]
GT30
  AB8615_08565 [XPH48343.1]
GT35
  AB8615_07420 [XPH48138.1]
GT51
  AB8615_10240 [XPH48650.1]
  AB8615_05050 (PbpC) [XPH50005.1]
  AB8615_04870 [XPH49971.1]
  AB8615_03940 [XPH49804.1]
  AB8615_00895 (MtgA) [XPH49235.1]
GT119
  AB8615_06650 (RodA) [XPH47997.1]
  AB8615_06935 [XPH48050.1]
GTnc
  AB8615_01670 [XPH49383.1]
PL6
  AB8615_05840 [XPH50143.1]
PL7
  AB8615_08675 [XPH48365.1]
PL17
  AB8615_05835 [XPH50142.1]
PL29
  AB8615_07670 [XPH48181.1]
PL38
  AB8615_07740 [XPH48195.1]
  AB8615_07665 [XPH48180.1]
CE11
  AB8615_06880 (LpxC) [XPH48041.1]
CE15
  AB8615_05545 [XPH50088.1]
CBM48+GH13
  AB8615_07405 (fragment) [XPH48135.1]
  AB8615_07425 (GlgB) [XPH48139.1]
CBM50
  AB8615_03820 (LysM) [XPH49780.1]
  AB8615_08140 [XPH48269.1]
CBM50+CBM50
  AB8615_04600 [XPH49923.1]